Isopentenyl diphosphate biosynthesis via DXP pathway in Prochlorococcus marinus str. MIT 9211

Class: Isoprenoid biosynthesis. Proteins placed by automatic annotation (unreviewed entries).

Sub-pathway: isopentenyl diphosphate from 1-deoxy-D-xylulose 5-phosphate
Step 1 of 6: 1-deoxy-D-xylulose-5-phosphate reductoisomerase (EC 1.1.1.267). Genes: dxr (P9211_12161, A9BBD5)
  2-C-methyl-D-erythritol 4-phosphate + NADP(+) = 1-deoxy-D-xylulose 5-phosphate + NADPH + H(+) [RHEA:13717]
Step 3 of 6: 4-(cytidine 5'-diphospho)-2-C-methyl-D-erythritol kinase (EC 2.7.1.148). Genes: ispE (P9211_07121, A9B9Y1)
  4-CDP-2-C-methyl-D-erythritol + ATP = 4-CDP-2-C-methyl-D-erythritol 2-phosphate + ADP + H(+) [RHEA:18437]
Step 4 of 6: 2-C-methyl-D-erythritol 2,4-cyclodiphosphate synthase (EC 4.6.1.12). Genes: ispF (P9211_13261, A9BBP5)
  4-CDP-2-C-methyl-D-erythritol 2-phosphate = 2-C-methyl-D-erythritol 2,4-cyclic diphosphate + CMP [RHEA:23864]
Step 5 of 6: (E)-4-hydroxy-3-methylbut-2-enyl-diphosphate synthase (ferredoxin) (EC 1.17.7.1). Genes: gcpE (P9211_07901, A9BA59)
  (2E)-4-hydroxy-3-methylbut-2-enyl diphosphate + 2 oxidized [2Fe-2S]-[ferredoxin] + H2O = 2-C-methyl-D-erythritol 2,4-cyclic diphosphate + 2 reduced [2Fe-2S]-[ferredoxin] + H(+) [RHEA:26119]
